Bile acid biosynthesis in Sinocyclocheilus rhinocerous

Class: Lipid metabolism. Proteins placed by automatic annotation (unreviewed entries).

Member: cholesterol 7alpha-monooxygenase (EC 1.14.14.23). Genes: LOC107718110 (A0A673H6Z0)
  cholesterol + reduced [NADPH--hemoprotein reductase] + O2 = 7alpha-hydroxycholesterol + oxidized [NADPH--hemoprotein reductase] + H2O + H(+) [RHEA:21812]
Other members. Genes: LOC107722516 (A0A673FND8)
